Fatty acid beta-oxidation in Martelella mediterranea DSM 17316

Class: Lipid metabolism. Proteins placed by automatic annotation (unreviewed entries).

Member: 3-hydroxyacyl-CoA dehydrogenase (EC 1.1.1.35). Genes: fadB_2 (Mame_00430, A0A1U9YWJ4), fadN_1 (Mame_00509, A0A1U9YWZ9), fadB_4 (Mame_01854, A0A1U9Z0H0), fadB_5 (Mame_03722, A0A1U9Z5N4), fadB_6 (Mame_04557, A0A1U9Z801), fadN_2 (Mame_04628, A0A1U9Z8G5)
  a (3S)-3-hydroxyacyl-CoA + NAD(+) = a 3-oxoacyl-CoA + NADH + H(+) [RHEA:22432]
